D-glycero-D-manno-heptose 7-phosphate biosynthesis in Vibrio aquimaris

Class: Carbohydrate biosynthesis. Proteins placed by automatic annotation (unreviewed entries).

Sub-pathway: D-glycero-alpha-D-manno-heptose 7-phosphate and D-glycero-beta-D-manno-heptose 7-phosphate from sedoheptulose 7-phosphate
Step 1 of 1: D-sedoheptulose-7-phosphate isomerase (EC 5.3.1.28). Genes: gmhA (FIV01_11100, A0A5P9CKZ1), diaA (FIV01_11845, A0A5P9CMF1)
  2 D-sedoheptulose 7-phosphate = D-glycero-alpha-D-manno-heptose 7-phosphate + D-glycero-beta-D-manno-heptose 7-phosphate [RHEA:27489]
